Organism: Petropleomorpha daqingensis. Proteins placed by automatic annotation (unreviewed entries).

Sub-pathway: CDP-diacylglycerol from sn-glycerol 3-phosphate
Step 3 of 3: phosphatidate cytidylyltransferase (EC 2.7.7.41). Genes: GGQ55_000539 (A0A853CAS3)
  a 1,2-diacyl-sn-glycero-3-phosphate + CTP + H(+) = a CDP-1,2-diacyl-sn-glycerol + diphosphate [RHEA:16229]

Pathway: CDP-diacylglycerol biosynthesis (phospholipid metabolism) in Petropleomorpha daqingensis.
